Gut microbiome atlas model msp_1493: Phenylalanine, tyrosine and tryptophan biosynthesis
Organism: unclassified Bacteroides (metagenomic species pangenome msp_1493)
14 reactions.
The model file names no subsystems; reactions are grouped by the subsystem or pathway that their identifiers have in BiGG, VMH, KEGG or MetaCyc, so a group may be only a fragment of its pathway.

1. L-Serine hydro-lyase (adding indoleglycerol-phosphate) (rxn00474), EC 4.2.1.20
   L-Serine + indol => H2O + L-Tryptophan  (cytosol)

2. L-Arogenate hydro-lyase (decarboxylating) (rxn00490), EC 4.2.1.51, 4.2.1.91
   H+ + Pretyrosine => H2O + CO2 + L-Phenylalanine  (cytosol)

3. Phosphoenolpyruvate:D-erythrose-4-phosphate (rxn01332), EC 2.5.1.54, 4.1.2.15
   H2O + Phosphoenolpyruvate + D-Erythrose4-phosphate => Phosphate + H+ + DAHP  (cytosol)

4. 2-Dehydro-3-deoxy-D-arabino-heptonate 7-phosphate phosphate-lyase (rxn02212), EC 4.2.3.4, 4.6.1.3
   DAHP => Phosphate + H+ + 5-Dehydroquinate  (cytosol)

5. 3-Dehydroquinate hydro-lyase (rxn02213), EC 4.2.1.10
   5-Dehydroquinate => H2O + 3-Dehydroshikimate  (cytosol)

6. 3-Dehydroshikimate hydro-lyase (rxn01188), EC 4.2.1.-
   3-Dehydroshikimate => H2O + Protocatechuate  (cytosol)

7. Shikimate:NADP+ 5-oxidoreductase (rxn01740), EC 1.1.1.25, 1.1.1.282
   NADP + Shikimate <=> NADPH + H+ + 3-Dehydroshikimate  (cytosol)

8. (1S,2R)-1-C-(indol-3-yl)glycerol 3-phosphate (rxn01682), EC 4.1.2.8, 4.2.1.20
   Glyceraldehyde3-phosphate + indol => Indoleglycerol phosphate  (cytosol)

9. ATP:shikimate 3-phosphotransferase (rxn01739), EC 2.7.1.71
   ATP + Shikimate => ADP + 3-phosphoshikimate  (cytosol)

10. Phosphoenolpyruvate:3-phosphoshikimate (rxn02476), EC 2.5.1.19
   Phosphoenolpyruvate + 3-phosphoshikimate <=> Phosphate + H+ + 5-O--1-Carboxyvinyl-3-phosphoshikimate  (cytosol)

11. 5-O-(1-Carboxyvinyl)-3-phosphoshikimate phosphate-lyase (rxn01255), EC 4.2.3.5
   5-O--1-Carboxyvinyl-3-phosphoshikimate => Phosphate + H+ + Chorismate  (cytosol)

12. Chorismate pyruvatemutase (rxn01256), EC 5.4.99.5
   Chorismate => Prephenate  (cytosol)

13. Prephenate hydro-lyase (decarboxylating) (rxn01000), EC 4.2.1.51, 4.2.1.91
   H+ + Prephenate => H2O + CO2 + Phenylpyruvate  (cytosol)

14. Prephenate:NAD+ oxidoreductase(decarboxylating) (rxn01268), EC 1.3.1.12, 1.3.1.43, 1.3.1.52
   NAD + Prephenate => NADH + CO2 + p-hydroxyphenylpyruvate  (cytosol)